Organism: Glycine max
Source: MapMan bin assignment (PLAZA 5.0)

Genes assigned to this bin (4):
LOC100797867 LOC100802353 LOC100781590 Glyma.08G177502

MapMan bin: Nucleotide metabolism > pyrimidines > catabolism > dihydopyrimidine aminohydrolase (PYD2)
Identifier: 6.2.4.4
Parent bin: Nucleotide metabolism > pyrimidines > catabolism
